Naphthalene degradation - Arachnia rubra
KEGG pathway arub00626
Organism: Arachnia rubra (Prokaryotes > Bacteria > Actinomycetota > Arachnia)
Projected from a reference pathway through KEGG orthologs, so not all of it need apply to this organism.
Class: Metabolism > Xenobiotics biodegradation and metabolism

Reactions
* 1-Hydroxymethylnaphthalene => 1-Naphthaldehyde. 1-Hydroxymethylnaphthalene + NAD+ <=> 1-Naphthaldehyde + NADH + H+ (R06917, EC 1.1.1.1). Catalysed by alcohol dehydrogenase: J5A65_11355.
* (2-Naphthyl)methanol => 2-Naphthaldehyde. (2-Naphthyl)methanol + NAD+ <=> 2-Naphthaldehyde + NADH + H+ (R06927, EC 1.1.1.1). Catalysed by alcohol dehydrogenase: J5A65_11355.
